7-cyano-7-deazaguanine biosynthesis in Pontibacter ramchanderi

Class: Purine metabolism. Proteins placed by automatic annotation (unreviewed entries).

Member: 6-carboxytetrahydropterin synthase (EC 4.1.2.50). Genes: BD749_2629 (A0A2N3U7R6), BD749_1402 (A0A2N3UA87), BD749_1679 (A0A2N3UAX0)
  7,8-dihydroneopterin 3'-triphosphate + H2O = 6-carboxy-5,6,7,8-tetrahydropterin + triphosphate + acetaldehyde + 2 H(+) [RHEA:27966]
Member: 7-carboxy-7-deazaguanine synthase (EC 4.3.99.3). Genes: queE (BD749_0694, A0A2N3V2B2)
  6-carboxy-5,6,7,8-tetrahydropterin + H(+) = 7-carboxy-7-carbaguanine + NH4(+) [RHEA:27974]
